# Sesquiterpenoid and triterpenoid biosynthesis - Bradyrhizobium quebecense
KEGG pathway bqb00909
Organism: Bradyrhizobium quebecense (Prokaryotes > Bacteria > Alphaproteobacteria > Bradyrhizobium)
Genes are placed on KEGG's reference pathway by orthology. The organism may not use every step.
Class: Metabolism > Metabolism of terpenoids and polyketides

Reactions
* Squalene <=> Diploptene (R07322, EC 5.4.99.17). Catalysed by squalene-hopene/tetraprenyl-beta-curcumene cyclase: shc (J4P68_0032160).
* Squalene => Diplopterol. Squalene + H2O <=> Diplopterol (R07323, EC 4.2.1.129). Catalysed by squalene-hopene/tetraprenyl-beta-curcumene cyclase: shc.
